# Bacterial secretion system - Halosquirtibacter laminarini
KEGG pathway hlam03070
Organism: Halosquirtibacter laminarini (Prokaryotes > Bacteria > Bacteroidota > Halosquirtibacter)
Derived from the reference map by orthology, which does not show that the pathway is active here.
Only part of this genome's gene assignments is listed here.
Class: Environmental Information Processing > Membrane transport

[Genes]
secA (K4L44_09570): preprotein translocase subunit SecA [K03070; EC 7.4.2.8]
secE (K4L44_10950): preprotein translocase subunit SecE [K03073]
secG (K4L44_17395): preprotein translocase subunit SecG [K03075]
secY (K4L44_11575): preprotein translocase subunit SecY [K03076]
ffh (K4L44_09240): signal recognition particle subunit SRP54 [K03106; EC 3.6.5.4]
ftsY (K4L44_10690): fused signal recognition particle receptor [K03110]
tatC (K4L44_12280): sec-independent protein translocase protein TatC [K03118]
yajC (K4L44_06990): preprotein translocase subunit YajC [K03210]
yidC (K4L44_01030): YidC/Oxa1 family membrane protein insertase [K03217]
secDF (K4L44_17585): SecD/SecF fusion protein [K12257]
K4L44_08795: TolC family protein [K12340]
K4L44_12370: TolC family protein [K12340]
K4L44_14540: TolC family protein [K12340]
